# Benzoate degradation - Planctomyces sp. SH-PL62
KEGG pathway plh00362
Organism: Planctomyces sp. SH-PL62 (Prokaryotes > Bacteria > Planctomycetota > Planctomyces)
The steps and any description are KEGG's general ones. This genome's genes are matched to them by orthology.
Class: Metabolism > Xenobiotics biodegradation and metabolism

## Reactions
* 2-Oxo-2,3-dihydrofuran-5-acetate => 3-Oxoadipate. 2-Oxo-2,3-dihydrofuran-5-acetate + H2O <=> 3-Oxoadipate (R02991, EC 3.1.1.24). Catalysed by 3-oxoadipate enol-lactonase: bpoC (VT85_19900).
* 2-Hydroxymuconate <=> gamma-Oxalocrotonate (R03966, EC 5.3.2.6). Catalysed by 4-oxalocrotonate tautomerase: ywhB (VT85_01445).
* 3,4-Dihydroxybenzoate => 3-Carboxy-cis,cis-muconate. 3,4-Dihydroxybenzoate + Oxygen <=> 3-Carboxy-cis,cis-muconate (R01631, EC 1.13.11.3). Catalysed by protocatechuate 3,4-dioxygenase, beta subunit: pcaH (VT85_11875).
* Acetoacetyl-CoA => Acetyl-CoA. 2 Acetyl-CoA <=> CoA + Acetoacetyl-CoA (R00238, EC 2.3.1.9). Catalysed by acetyl-CoA C-acetyltransferase: thlA (VT85_26460).
